A KEGG organism pathway
Organism: Thalassomonas viridans (Prokaryotes > Bacteria > other Gammaproteobacteria > Thalassomonas)
Genes are placed on KEGG's reference pathway by orthology. The organism may not use every step.

Genes
secY (SG34_002015): preprotein translocase subunit SecY [K03076]
secE (SG34_001785): preprotein translocase subunit SecE [K03073]
secG (SG34_017725): preprotein translocase subunit SecG [K03075]
secD (SG34_003090): protein translocase subunit SecD [K03072]
secD (SG34_005720): protein translocase subunit SecD [K03072]
secF (SG34_003095): protein translocase subunit SecF [K03074]
secF (SG34_005725): protein translocase subunit SecF [K03074]
yajC (SG34_005715): preprotein translocase subunit YajC [K03210]
yidC (SG34_000020): membrane protein insertase YidC [K03217]
secA (SG34_003670): preprotein translocase subunit SecA [K03070; EC 7.4.2.8]
secB (SG34_027425): protein-export chaperone SecB [K03071]
ffh (SG34_006165): signal recognition particle protein [K03106; EC 3.6.5.4]
ffs (SG34_008965): signal recognition particle sRNA small type [K01983]
ftsY (SG34_000515): signal recognition particle-docking protein FtsY [K03110]
tatA (SG34_000545): Sec-independent protein translocase subunit TatA [K03116]
tatB (SG34_000550): Sec-independent protein translocase subunit TatB [K03117]
tatC (SG34_000555): twin-arginine translocase subunit TatC [K03118]
lepB (SG34_005455): signal peptidase I [K03100; EC 3.4.21.89]
lepB (SG34_008920): signal peptidase I [K03100; EC 3.4.21.89]
lspA (SG34_006525): signal peptidase II [K03101; EC 3.4.23.36]

Name of this pathway: Protein export - Thalassomonas viridans
KEGG pathway tvd03060
Class: Genetic Information Processing > Folding, sorting and degradation
